Carbohydrate metabolism > starch metabolism > degradation > phosphorylation > phosphoglucan, water dikinase (PWD)
Petunia axillaris, MapMan bin assignment (PLAZA 5.0)

Identifier: 3.2.3.1.2
Parent bin: Carbohydrate metabolism > starch metabolism > degradation > phosphorylation

Genes assigned to this bin (1):
- Peaxi162Scf00286g00547
